Organism: Aphanomyces invadans. Proteins placed by automatic annotation (unreviewed entries).

Sub-pathway: adenosylcobalamin from cob(II)yrinate a,c-diamide
Step 7 of 7: adenosylcobinamide-GDP ribazoletransferase (EC 2.7.8.26). Genes: DYB32_006365 (A0A418AS67)
  alpha-ribazole 5'-phosphate + adenosylcob(III)inamide-GDP = adenosylcob(III)alamin 5'-phosphate + GMP + H(+) [RHEA:23560]
  alpha-ribazole + adenosylcob(III)inamide-GDP = adenosylcob(III)alamin + GMP + H(+) [RHEA:16049]

Pathway: adenosylcobalamin biosynthesis (cofactor biosynthesis) in Aphanomyces invadans.
